Pathway: Vancomycin resistance - Oleiphilus messinensis
KEGG pathway ome01502
Organism: Oleiphilus messinensis (Prokaryotes > Bacteria > other Gammaproteobacteria > Oleiphilus)
The steps and any description are KEGG's general ones. This genome's genes are matched to them by orthology.
Class: Human Diseases > Drug resistance: antimicrobial

## Genes
OLMES_4695: D-alanine--D-alanine ligase [K01921; EC 6.3.2.4]
OLMES_1083: alanine racemase [K01775; EC 5.1.1.1]
OLMES_4701: UDP-N-acetylmuramyl pentapeptide synthase [K01929; EC 6.3.2.10]
OLMES_4700: phospho-N-acetylmuramoyl-pentapeptide-transferase [K01000; EC 2.7.8.13]
OLMES_4697: UDP-N-acetylglucosamine--N-acetylmuramyl-(pentapeptide) pyrophosphoryl-undecaprenol N-acetylglucosamine transferase (Undecaprenyl-PP-MurNAc-pentapeptide-UDPGlcNAc GlcNAc transferase) [K02563; EC 2.4.1.227]
